CDP-diacylglycerol biosynthesis in Oceanobacillus bengalensis

Class: Phospholipid metabolism. Proteins placed by automatic annotation (unreviewed entries).

Sub-pathway: CDP-diacylglycerol from sn-glycerol 3-phosphate
Step 3 of 3: phosphatidate cytidylyltransferase (EC 2.7.7.41). Genes: D8M05_04745 (A0A494Z4U9)
  a 1,2-diacyl-sn-glycero-3-phosphate + CTP + H(+) = a CDP-1,2-diacyl-sn-glycerol + diphosphate [RHEA:16229]
